Phosphatidylinositol signaling pathway in Uria aalge

Class: Signal transduction. Proteins placed by automatic annotation (unreviewed entries).

Member. Genes: Inpp4b (URIAAL_R02408, A0A7L3TX56)
  1D-myo-inositol 3,4-bisphosphate + H2O = 1D-myo-inositol 3-phosphate + phosphate [RHEA:43388]
Member. Genes: Inpp4a (URIAAL_R00599, A0A7L3U991)
  1D-myo-inositol 3,4-bisphosphate + H2O = 1D-myo-inositol 3-phosphate + phosphate [RHEA:43388]
  1D-myo-inositol 1,3,4-trisphosphate + H2O = 1D-myo-inositol 1,3-bisphosphate + phosphate [RHEA:43392]
